Organism: Phaseolus vulgaris
Source: PlantRegMap
Method: promoter motif matches that lie in conserved elements or pass the FunTFBS conservation filter

Targets with a functional binding site (FunTFBS) (6):
Phvul.004G081500, Phvul.005G010600, Phvul.011G072400, Phvul.008G070500, Phvul.009G137000, Phvul.007G076600

Targets with a motif in a conserved element (13):
Phvul.002G070600 Phvul.001G089600 Phvul.002G090500 Phvul.003G233000 Phvul.008G106300 Phvul.002G283500 Phvul.010G117100 Phvul.007G146700 Phvul.006G180700 Phvul.011G038800 Phvul.007G124300 Phvul.002G115100 Phvul.006G013100

Regulon: Phvul.002G083800 targets
